MapMan bin: External stimuli response > symbiont > symbiosis signalling pathway > LysM receptor kinase (NFR1/LYK3)
Species: Saccharum spontaneum
Database: MapMan bin assignment (PLAZA 5.0)
Identifier: 26.10.1.1
Parent bin: External stimuli response > symbiont > symbiosis signalling pathway

Genes assigned to this bin (2):
- Sspon.04G0016130-2B
- Sspon.04G0016130-3D
